Pyruvate oxidation in Telluria mixta ACM 1762

Genome GCF_029223865.1 (Betaproteobacteria); 5 of 10 orthologous groups present.

- AcoB, Pyruvate/2-oxoglutarate/acetoin dehydrogenase complex, dehydrogenase (E1) component, beta subunit (COG0022; EC 1.2.4.1): P0M04_RS25715 (WP_259451412.1, 347 aa), P0M04_RS29570 (WP_259450121.1, 355 aa)
  N(6)-[(R)-lipoyl]-L-lysyl-[protein] + pyruvate + H(+) = N(6)-[(R)-S(8)-acetyldihydrolipoyl]-L-lysyl-[protein] + CO2
- AceF, Pyruvate/2-oxoglutarate dehydrogenase complex, dihydrolipoamide acyltransferase (E2) component (COG0508; EC 2.3.1.12): P0M04_RS14260 (WP_259449914.1, 444 aa), P0M04_RS14265 (WP_259449915.1, 608 aa), P0M04_RS17385 (WP_259447821.1, 421 aa), P0M04_RS25710 (WP_259451413.1, 432 aa), P0M04_RS29560 (WP_259450119.1, 225 aa)
  N(6)-[(R)-dihydrolipoyl]-L-lysyl-[protein] + acetyl-CoA = N(6)-[(R)-S(8)-acetyldihydrolipoyl]-L-lysyl-[protein] + CoA
- PorG, Pyruvate:ferredoxin oxidoreductase or related 2-oxoacid:ferredoxin oxidoreductase, gamma subunit (COG1014; EC 1.2.7.1): P0M04_RS07650 (WP_281042388.1, 1203 aa), P0M04_RS08110 (WP_259448505.1, 1178 aa)
  2 oxidized [2Fe-2S]-[ferredoxin] + pyruvate + CoA = 2 reduced [2Fe-2S]-[ferredoxin] + acetyl-CoA + CO2 + H(+)
- AcoA, TPP-dependent pyruvate or acetoin dehydrogenase subunit alpha (COG1071; EC 1.2.4.1): P0M04_RS25720 (WP_259451411.1, 410 aa), P0M04_RS29575 (WP_259450122.1, 336 aa)
  N(6)-[(R)-lipoyl]-L-lysyl-[protein] + pyruvate + H(+) = N(6)-[(R)-S(8)-acetyldihydrolipoyl]-L-lysyl-[protein] + CO2
- AceE, Pyruvate dehydrogenase complex, dehydrogenase (E1) component (COG2609; EC 1.2.4.1): P0M04_RS14255 (WP_259449913.1, 898 aa)
  N(6)-[(R)-lipoyl]-L-lysyl-[protein] + pyruvate + H(+) = N(6)-[(R)-S(8)-acetyldihydrolipoyl]-L-lysyl-[protein] + CO2
Not found in this genome: PorA (COG0674), PorB (COG1013), PorD (COG1144), PflD (COG1882), PDC1 (COG3961)
